EMBL GEMs Photobacterium ganghwense DSM 22954: Glycine and Serine Metabolism
Organism: Photobacterium ganghwense DSM 22954
11 reactions and 18 genes.
The model file names no subsystems; reactions are grouped by the subsystem or pathway that their identifiers have in BiGG, VMH, KEGG or MetaCyc, so a group may be only a fragment of its pathway.

1. Alanine glyoxylate aminotransferase  irreversible, EC 2.6.1.44
   L-Alanine + Glyoxylate <-> Glycine + Pyruvate  (cytosol)
   Genes: WP_047885700.1

2. Glycine hydroxymethyltransferase, reversible, EC 2.1.2.1
   L-Serine + 5,6,7,8-Tetrahydrofolate <-> Glycine + H2O + 5,10-Methylenetetrahydrofolate  (cytosol)
   Genes: WP_047883938.1 or WP_047884491.1

3. Glycine C-acetyltransferase, EC 2.3.1.37
   Acetyl-CoA + Glycine <-> L-2-Amino-3-oxobutanoate + Coenzyme A  (cytosol)
   Genes: WP_047885603.1

4. D-serine dehydrogenase
   Nicotinamide adenine dinucleotide phosphate + D-Serine <-> 2-Aminomalonate semialdehyde + H+ + Nicotinamide adenine dinucleotide phosphate - reduced  (cytosol)
   Genes: WP_047884021.1 or WP_047887427.1

5. L-serine dehydrogenase, EC 1.1.1.276
   Nicotinamide adenine dinucleotide phosphate + L-Serine <-> 2-Aminomalonate semialdehyde + H+ + Nicotinamide adenine dinucleotide phosphate - reduced  (cytosol)
   Genes: WP_047884021.1 or WP_047884662.1 or WP_047887427.1

6. Glycerate kinase, EC 2.7.1.31
   ATP + (R)-Glycerate -> D-Glycerate 2-phosphate + ADP + H+  (cytosol)
   Genes: WP_047884561.1 or WP_047886934.1

7. Phosphoglycerate dehydrogenase, EC 1.1.1.95
   3-Phospho-D-glycerate + Nicotinamide adenine dinucleotide -> 3-Phosphohydroxypyruvate + H+ + Nicotinamide adenine dinucleotide - reduced  (cytosol)
   Genes: WP_047886043.1 or WP_047886831.1

8. Phosphoserine transaminase, EC 2.6.1.52
   3-Phosphohydroxypyruvate + L-Glutamate -> 2-Oxoglutarate + O-Phospho-L-serine  (cytosol)
   Genes: WP_047883345.1

9. Phosphoserine phosphatase (L-serine), EC 3.1.3.3
   H2O + O-Phospho-L-serine -> Phosphate + L-Serine  (cytosol)
   Genes: WP_047884839.1 or WP_084712649.1

10. L-serine deaminase, EC 4.3.1.19
   L-Serine -> Ammonium + Pyruvate  (cytosol)
   Genes: WP_047884095.1 or WP_047886209.1 or WP_047887530.1

11. L-threonine dehydrogenase, EC 1.1.1.103
   Nicotinamide adenine dinucleotide + L-Threonine -> L-2-Amino-3-oxobutanoate + H+ + Nicotinamide adenine dinucleotide - reduced  (cytosol)
   Genes: WP_047885602.1